Nucleotide metabolism > purines > ribonucleotide (RN) anabolism > glycinamide RN synthetase
Cyanidioschyzon merolae, MapMan bin assignment (Mercator4 X4, Ensembl Plants 39)

Identifier: 6.1.1.2
Parent bin: Nucleotide metabolism > purines > ribonucleotide (RN) anabolism

Genes assigned to this bin (1):
- CYME_CMJ084C (phosphoribosylamine--glycine ligase)
